One subsystem of EMBL GEMs Microbacterium foliorum DSM 12966, a genome-scale metabolic model of Microbacterium foliorum DSM 12966: 6 reactions and 6 genes.
The model file names no subsystems; reactions are grouped by the subsystem or pathway that their identifiers have in BiGG, VMH, KEGG or MetaCyc, so a group may be only a fragment of its pathway.

reaction | equation | compartment | EC | gene rule | PMID
Isocitrate lyase | Isocitrate → Glyoxylate + Succinate | cytosol | 4.1.3.1 | aceA [WP_045254219_1] | -
Malate synthase | Acetyl-CoA + Glyoxylate + H2O → CoA + H+ + L-Malate | cytosol | 2.3.3.9 | aceB [WP_045253814_1] | -
Inorganic diphosphatase | H2O + Diphosphate → H+ + 2 Phosphate | cytosol | 3.6.1.1 | DXT68_RS04305 [WP_045253404_1] or DXT68_RS02980 [WP_045254862_1] | -
Inorganic triphosphatase | H2O + Inorganic triphosphate → H+ + Phosphate + Diphosphate | cytosol | 3.6.1.25 | DXT68_RS04305 [WP_045253404_1] | -
Phosphoenolpyruvate carboxylase | CO2 + H2O + Phosphoenolpyruvate → H+ + Oxaloacetate + Phosphate | cytosol | 4.1.1.31 | WP_082068802.1 | -
Phosphoenolpyruvate carboxykinase | ATP + Oxaloacetate → ADP + CO2 + Phosphoenolpyruvate | cytosol | 4.1.1.49 | DXT68_RS05105 [WP_045252922_1] | -

Genes: aceA, aceB, DXT68_RS04305, DXT68_RS02980, WP_082068802.1, DXT68_RS05105

Subsystem: Anaplerotic Reactions